(R)-pantothenate biosynthesis in Rhodococcus wratislaviensis NBRC 100605

Class: Cofactor biosynthesis. Proteins placed by automatic annotation (unreviewed entries).

Sub-pathway: (R)-pantoate from 3-methyl-2-oxobutanoate
Step 1 of 2: 3-methyl-2-oxobutanoate hydroxymethyltransferase (EC 2.1.2.11). Genes: panB (RW1_003_00930, X0QVA6)
  (6R)-5,10-methylene-5,6,7,8-tetrahydrofolate + 3-methyl-2-oxobutanoate + H2O = 2-dehydropantoate + (6S)-5,6,7,8-tetrahydrofolate [RHEA:11824]
Step 2 of 2: 2-dehydropantoate 2-reductase (EC 1.1.1.169). Genes: panE (RW1_011_01000, X0QZP0)
  (R)-pantoate + NADP(+) = 2-dehydropantoate + NADPH + H(+) [RHEA:16233]

Sub-pathway: beta-alanine from L-aspartate
Step 1 of 1: aspartate 1-decarboxylase (EC 4.1.1.11). Genes: panD (RW1_093_03990, X0QE93)
  L-aspartate + H(+) = beta-alanine + CO2 [RHEA:19497]

Sub-pathway: (R)-pantothenate from (R)-pantoate and beta-alanine
Step 1 of 1: pantoate--beta-alanine ligase (AMP-forming) (EC 6.3.2.1). Genes: panC (RW1_093_04000, X0Q1J1)
  (R)-pantoate + beta-alanine + ATP = (R)-pantothenate + AMP + diphosphate + H(+) [RHEA:10912]
